A KEGG organism pathway
Organism: Bdellovibrio sp. qaytius (Prokaryotes > Bacteria > Bdellovibrionota > Bdellovibrio)
Derived from the reference map by orthology, which does not show that the pathway is active here.

[Genes]
* rpoB (CIK05_12385): DNA-directed RNA polymerase subunit beta [K03043; EC 2.7.7.6]
* rpoC (CIK05_12380): DNA-directed RNA polymerase subunit beta' [K03046; EC 2.7.7.6]
* CIK05_12230: DNA-directed RNA polymerase subunit alpha [K03040; EC 2.7.7.6]
* CIK05_10205: DNA-directed RNA polymerase subunit omega [K03060; EC 2.7.7.6]

The pathway described above: RNA polymerase - Bdellovibrio sp. qaytius
KEGG pathway bdq03020
Class: Genetic Information Processing > Transcription
